A KEGG organism pathway
Organism: Paracidovorax avenae (Prokaryotes > Bacteria > Betaproteobacteria > Paracidovorax)
Derived from the reference map by orthology, which does not show that the pathway is active here.

## Genes
  Acav_2692: Ku protein [K10979]
  Acav_2693: DNA ligase D [K01971; EC 6.5.1.1]

Name of this pathway: Non-homologous end-joining - Paracidovorax avenae
KEGG pathway aaa03450
Class: Genetic Information Processing > Replication and repair

Nonhomologous end joining (NHEJ) eliminates DNA double-strand breaks (DSBs) by direct ligation. NHEJ involves binding of the KU heterodimer to double-stranded DNA ends, recruitment of DNA-PKcs (MRX complex in yeast), processing of ends, and recruitment of the DNA ligase IV (LIG4)-XRCC4 complex, which brings about ligation. A recent study shows that bacteria accomplish NHEJ using just two proteins (Ku and DNA ligase), whereas eukaryotes require many factors. NHEJ repairs DSBs at all stages of the cell cycle, bringing about the ligation of two DNA DSBs without the need for sequence homology, and so is error-prone.
